One subsystem of EMBL GEMs Magnetovibrio blakemorei MV 1, a genome-scale metabolic model of Magnetovibrio blakemorei MV 1: 19 reactions and 18 genes.
The model file names no subsystems; reactions are grouped by the subsystem or pathway that their identifiers have in BiGG, VMH, KEGG or MetaCyc, so a group may be only a fragment of its pathway.

1. Adenylosuccinate synthase, EC 6.3.4.4
   L-Aspartate + GTP + IMP => N6-(1,2-Dicarboxyethyl)-AMP + GDP + 2 H+ + Phosphate  (cytosol)
   Genes: WP_069957296.1

2. Adenylsuccinate lyase, EC 4.3.2.2
   N6-(1,2-Dicarboxyethyl)-AMP <=> AMP + Fumarate  (cytosol)
   Genes: WP_069958239.1

3. Adenylosuccinate lyase, EC 4.3.2.2
   (S)-2-[5-Amino-1-(5-phospho-D-ribosyl)imidazole-4-carboxamido]succinate <=> 5-Amino-1-(5-Phospho-D-ribosyl)imidazole-4-carboxamide + Fumarate  (cytosol)
   Genes: WP_069958239.1

4. Phosphoribosylaminoimidazolecarboxamide formyltransferase, EC 2.1.2.3
   10-Formyltetrahydrofolate + 5-Amino-1-(5-Phospho-D-ribosyl)imidazole-4-carboxamide <=> 5-Formamido-1-(5-phospho-D-ribosyl)imidazole-4-carboxamide + 5,6,7,8-Tetrahydrofolate  (cytosol)
   Genes: WP_069959443.1

5. IMP cyclohydrolase, EC 3.5.4.10
   H2O + IMP <=> 5-Formamido-1-(5-phospho-D-ribosyl)imidazole-4-carboxamide  (cytosol)
   Genes: WP_069959443.1

6. Phosphoribosylglycinamide formyltransferase, EC 2.1.2.2
   10-Formyltetrahydrofolate + N1-(5-Phospho-D-ribosyl)glycinamide <=> N2-Formyl-N1-(5-phospho-D-ribosyl)glycinamide + H+ + 5,6,7,8-Tetrahydrofolate  (cytosol)
   Genes: WP_069958712.1

7. Fumarate dependent DHORD, EC 1.3.98.1
   (S)-Dihydroorotate + Fumarate => Orotate + Succinate  (cytosol)

8. Orotate phosphoribosyltransferase, EC 2.4.2.10
   Orotidine 5'-phosphate + Diphosphate <=> Orotate + 5-Phospho-alpha-D-ribose 1-diphosphate  (cytosol)
   Genes: WP_084004959.1

9. Glutamine phosphoribosyldiphosphate amidotransferase, EC 2.4.2.14
   L-Glutamine + H2O + 5-Phospho-alpha-D-ribose 1-diphosphate => L-Glutamate + Diphosphate + 5-Phospho-beta-D-ribosylamine  (cytosol)
   Genes: WP_069957133.1

10. Phosphoribosylglycinamide synthase, EC 6.3.4.13
   ATP + Glycine + 5-Phospho-beta-D-ribosylamine <=> ADP + N1-(5-Phospho-D-ribosyl)glycinamide + H+ + Phosphate  (cytosol)
   Genes: WP_069957698.1

11. Aspartate carbamoyltransferase, EC 2.1.3.2
   L-Aspartate + Carbamoyl phosphate => N-Carbamoyl-L-aspartate + H+ + Phosphate  (cytosol)
   Genes: WP_069958174.1

12. Dihydroorotase, EC 3.5.2.3
   (S)-Dihydroorotate + H2O <=> N-Carbamoyl-L-aspartate + H+  (cytosol)
   Genes: WP_069958173.1 or WP_069958651.1

13. CTP synthase (glutamine), EC 6.3.4.2
   ATP + L-Glutamine + H2O + UTP => ADP + CTP + L-Glutamate + 2 H+ + Phosphate  (cytosol)
   Genes: WP_069956538.1

14. IMP dehydrogenase, EC 1.1.1.205
   H2O + IMP + Nicotinamide adenine dinucleotide => H+ + Nicotinamide adenine dinucleotide - reduced + Xanthosine 5'-phosphate  (cytosol)
   Genes: WP_069956484.1 or WP_084005528.1 or WP_084005596.1

15. GMP synthase, EC 6.3.5.2
   ATP + Ammonium + Xanthosine 5'-phosphate => AMP + GMP + 2 H+ + Diphosphate  (cytosol)
   Genes: WP_069956478.1

16. GMP synthase, EC 6.3.5.2
   ATP + L-Glutamine + H2O + Xanthosine 5'-phosphate => AMP + L-Glutamate + GMP + 2 H+ + Diphosphate  (cytosol)
   Genes: WP_069956478.1

17. Orotidine-5'-phosphate decarboxylase, EC 4.1.1.23
   H+ + Orotidine 5'-phosphate => CO2 + UMP  (cytosol)
   Genes: WP_069956802.1

18. Phosphoribosylaminoimidazole synthase, EC 6.3.3.1
   ATP + 2-(Formamido)-N1-(5-phospho-D-ribosyl)acetamidine => ADP + 5-amino-1-(5-phospho-D-ribosyl)imidazole + 2 H+ + Phosphate  (cytosol)
   Genes: WP_069958711.1

19. Phosphoribosylaminoimidazolesuccinocarboxamide synthase, EC 6.3.2.6
   5-amino-1-(5-phospho-D-ribosyl)imidazole-4-carboxylate + L-Aspartate + ATP => (S)-2-[5-Amino-1-(5-phospho-D-ribosyl)imidazole-4-carboxamido]succinate + ADP + H+ + Phosphate  (cytosol)
   Genes: WP_069957661.1

Subsystem: Purine and Pyrimidine Biosynthesis